A KEGG organism pathway
Organism: Diospyros lotus (date-plum) (Eukaryotes > Plants > Eudicots > Ebony family)
Genes are placed on KEGG's reference pathway by orthology. The organism may not use every step.
Only part of this genome's gene assignments is listed here.

[Genes]
127796421: SKP1-like protein 1A [K03094]
127801984: SKP1-like protein 1B [K03094]
127802225: SKP1-like protein 1A [K03094]
127807413: uncharacterized protein LOC127807413 isoform X1 [K03094]
127802427: putative casein kinase II subunit beta-4 [K03115]
127791224: histone acetyltransferase HAC1-like [K04498; EC 2.3.1.48]
127803914: histone acetyltransferase HAC12-like [K04498; EC 2.3.1.48]
127810326: transcription factor Dp-1 [K04683]
127789214: histone deacetylase 9 isoform X1 [K06067; EC 3.5.1.98]
127786971: ubiquitin-conjugating enzyme E2 10 [K06689; EC 2.3.2.23]
127788334: probable UDP-N-acetylglucosamine--peptide N-acetylglucosaminyltransferase SPINDLY [K09667; EC 2.4.1.255]
127795117: probable UDP-N-acetylglucosamine--peptide N-acetylglucosaminyltransferase SEC isoform X1 [K09667; EC 2.4.1.255]
127811444: probable UDP-N-acetylglucosamine--peptide N-acetylglucosaminyltransferase SEC [K09667; EC 2.4.1.255]
127795538: WD-40 repeat-containing protein MSI4-like [K10752]
127801069: WD-40 repeat-containing protein MSI2 isoform X1 [K10752]
127806226: WD-40 repeat-containing protein MSI4-like [K10752]
127799855: [histone H3]-lysine27 N-trimethyltransferase EZH2 [K11430; EC 2.1.1.356]
127792230: polycomb protein EED [K11462]
127793497: WD repeat-containing protein LWD1 [K11805]
127789938: ubiquitin C-terminal hydrolase 12 isoform X1 [K11838; EC 3.4.19.12]
127796721: ubiquitin C-terminal hydrolase 13-like isoform X1 [K11838; EC 3.4.19.12]
127797188: ubiquitin C-terminal hydrolase 12-like [K11838; EC 3.4.19.12]
127806700: ubiquitin C-terminal hydrolase 12-like isoform X1 [K11838; EC 3.4.19.12]
127806783: ubiquitin C-terminal hydrolase 12-like [K11838; EC 3.4.19.12]
127799638: ubiquitin carboxyl-terminal hydrolase 2-like isoform X1 [K11844; EC 3.4.19.12]
127806055: pre-rRNA-processing protein IPI1 [K14827]
127804073: COMPASS-like H3K4 histone methylase component WDR5A [K14963]

The pathway described above: Polycomb repressive complex - Diospyros lotus (date-plum)
KEGG pathway dlt03083
Class: Genetic Information Processing > Chromosome
